One subsystem of 244447 (GEMsforTrophicLevels), a genome-scale metabolic model of Cynoglossus semilaevis: 35 reactions and 22 genes.

1. HMR_5259
   albumin [lysosome] + 608 ATP [lysosome] + 1216 H2O [lysosome] → 608 ADP [lysosome] + 63 alanine [lysosome] + 27 arginine [lysosome] + 17 asparagine [lysosome] + 36 aspartate [lysosome] + 35 cysteine [lysosome] + 62 glutamate [lysosome] + 20 glutamine [lysosome] + 13 glycine [lysosome] + 619 H+ [cytosol] + 16 histidine [lysosome] + 9 isoleucine [lysosome] + 64 leucine [lysosome] + 60 lysine [lysosome] + 7 methionine [lysosome] + 35 phenylalanine [lysosome] + 608 Pi [lysosome] + 24 proline [lysosome] + 28 serine [lysosome] + 29 threonine [lysosome] + 2 tryptophan [lysosome] + 19 tyrosine [lysosome] + 43 valine [lysosome]
   Genes: tpp1 or LOC103399906 or ctsl.1 or ctso or ctsz or LOC103390711 or ctsd or LOC103394483 or lgmn or ctss2.1 or ctsk or ctsba or ctsh or LOC103394264 or LOC103394262 or ENSCSEG00000016856 or ctsf or ctsc or ctsa or ctsbb

2. HMR_5260
   antichymotrypsin + 422 ATP + 844 H2O → 422 ADP + 34 alanine + 16 arginine + 19 asparagine + 25 aspartate + 3 cysteine + 29 glutamate + 17 glutamine + 16 glycine + 434 H+ + 9 histidine + 20 isoleucine + 59 leucine + 26 lysine + 14 methionine + 25 phenylalanine + 422 Pi + 16 proline + 30 serine + 29 threonine + 3 tryptophan + 9 tyrosine + 24 valine  (cytosol)

3. HMR_5261
   antichymotrypsin + 422 ATP + 844 H2O → 422 ADP + 34 alanine + 16 arginine + 19 asparagine + 25 aspartate + 3 cysteine + 29 glutamate + 17 glutamine + 16 glycine + 434 H+ + 9 histidine + 20 isoleucine + 59 leucine + 26 lysine + 14 methionine + 25 phenylalanine + 422 Pi + 16 proline + 30 serine + 29 threonine + 3 tryptophan + 9 tyrosine + 24 valine  (lysosome)
   Genes: tpp1 or LOC103399906 or ctsl.1 or ctso or ctsz or LOC103390711 or ctsd or LOC103394483 or lgmn or ctss2.1 or ctsk or ctsba or ctsh or LOC103394264 or LOC103394262 or ENSCSEG00000016856 or ctsf or ctsc or ctsa or ctsbb

4. HMR_5262
   antitrypsin + 417 ATP + 834 H2O → 417 ADP + 26 alanine + 7 arginine + 19 asparagine + 24 aspartate + 3 cysteine + 32 glutamate + 18 glutamine + 24 glycine + 432 H+ + 13 histidine + 20 isoleucine + 51 leucine + 34 lysine + 10 methionine + 27 phenylalanine + 417 Pi + 19 proline + 25 serine + 30 threonine + 3 tryptophan + 6 tyrosine + 27 valine  (cytosol)

5. HMR_5263
   antitrypsin + 417 ATP + 834 H2O → 417 ADP + 26 alanine + 7 arginine + 19 asparagine + 24 aspartate + 3 cysteine + 32 glutamate + 18 glutamine + 24 glycine + 432 H+ + 13 histidine + 20 isoleucine + 51 leucine + 34 lysine + 10 methionine + 27 phenylalanine + 417 Pi + 19 proline + 25 serine + 30 threonine + 3 tryptophan + 6 tyrosine + 27 valine  (lysosome)
   Genes: tpp1 or LOC103399906 or ctsl.1 or ctso or ctsz or LOC103390711 or ctsd or LOC103394483 or lgmn or ctss2.1 or ctsk or ctsba or ctsh or LOC103394264 or LOC103394262 or ENSCSEG00000016856 or ctsf or ctsc or ctsa or ctsbb

6. HMR_5264
   apoB100 + 4560 ATP + 9120 H2O → 4560 ADP + 275 alanine + 150 arginine + 247 asparagine + 233 aspartate + 25 cysteine + 298 glutamate + 230 glutamine + 207 glycine + 4584 H+ + 115 histidine + 285 isoleucine + 533 leucine + 357 lysine + 79 methionine + 224 phenylalanine + 4560 Pi + 171 proline + 392 serine + 300 threonine + 37 tryptophan + 151 tyrosine + 252 valine  (cytosol)

7. HMR_5265
   apoB100 + 4560 ATP + 9120 H2O → 4560 ADP + 275 alanine + 150 arginine + 247 asparagine + 233 aspartate + 25 cysteine + 298 glutamate + 230 glutamine + 207 glycine + 4584 H+ + 115 histidine + 285 isoleucine + 533 leucine + 357 lysine + 79 methionine + 224 phenylalanine + 4560 Pi + 171 proline + 392 serine + 300 threonine + 37 tryptophan + 151 tyrosine + 252 valine  (lysosome)
   Genes: tpp1 or LOC103399906 or ctsl.1 or ctso or ctsz or LOC103390711 or ctsd or LOC103394483 or lgmn or ctss2.1 or ctsk or ctsba or ctsh or LOC103394264 or LOC103394262 or ENSCSEG00000016856 or ctsf or ctsc or ctsa or ctsbb

8. HMR_5266
   apo-[ACP] + 123 ATP + 246 H2O → 123 ADP + 11 alanine + 9 arginine + asparagine + 8 aspartate + 2 cysteine + 5 glutamate + 7 glutamine + 6 glycine + 123 H+ + histidine + 4 isoleucine + 20 leucine + 4 lysine + 5 methionine + 3 phenylalanine + 123 Pi + 9 proline + 8 serine + 6 threonine + 4 tyrosine + 11 valine  (cytosol)

9. HMR_5267
   86 ATP + 172 H2O + mitoApo-[ACP] → 86 ADP + 3 alanine + arginine + asparagine + 13 aspartate + cysteine + 9 glutamate + 3 glutamine + 3 glycine + 100 H+ + histidine + 8 isoleucine + 10 leucine + 7 lysine + 5 methionine + 3 phenylalanine + 86 Pi + 5 proline + 3 serine + threonine + 4 tyrosine + 6 valine  (mitochondria)

10. HMR_5268
   apoC1 + 82 ATP + 164 H2O → 82 ADP + 5 alanine + 4 arginine + asparagine + 4 aspartate + 8 glutamate + 3 glutamine + 3 glycine + 81 H+ + 4 isoleucine + 12 leucine + 9 lysine + 2 methionine + 4 phenylalanine + 82 Pi + 4 proline + 9 serine + 3 threonine + tryptophan + 7 valine  (cytosol)

11. HMR_5269
   apoC2 + 100 ATP + 200 H2O → 100 ADP + 7 alanine + 2 arginine + asparagine + 4 aspartate + 8 glutamate + 8 glutamine + 5 glycine + 104 H+ + isoleucine + 15 leucine + 6 lysine + 3 methionine + 4 phenylalanine + 100 Pi + 5 proline + 9 serine + 10 threonine + tryptophan + 5 tyrosine + 7 valine  (cytosol)

12. HMR_5270
   apoC3 + 98 ATP + 196 H2O → 98 ADP + 15 alanine + 4 arginine + 7 aspartate + 5 glutamate + 6 glutamine + 3 glycine + 100 H+ + histidine + 11 leucine + 6 lysine + 3 methionine + 4 phenylalanine + 98 Pi + 3 proline + 12 serine + 5 threonine + 3 tryptophan + 2 tyrosine + 9 valine  (cytosol)

13. HMR_5271
   2673 ATP + fibrinogen + 5346 H2O → 2673 ADP + 134 alanine + 134 arginine + 138 asparagine + 176 aspartate + 48 cysteine + 186 glutamate + 110 glutamine + 262 glycine + 2747 H+ + 62 histidine + 104 isoleucine + 166 leucine + 154 lysine + 48 methionine + 98 phenylalanine + 2673 Pi + 114 proline + 278 serine + 182 threonine + 60 tryptophan + 98 tyrosine + 122 valine  (cytosol)

14. HMR_5272
   2673 ATP + fibrinogen + 5346 H2O → 2673 ADP + 134 alanine + 134 arginine + 138 asparagine + 176 aspartate + 48 cysteine + 186 glutamate + 110 glutamine + 262 glycine + 2747 H+ + 62 histidine + 104 isoleucine + 166 leucine + 154 lysine + 48 methionine + 98 phenylalanine + 2673 Pi + 114 proline + 278 serine + 182 threonine + 60 tryptophan + 98 tyrosine + 122 valine  (lysosome)
   Genes: tpp1 or LOC103399906 or ctsl.1 or ctso or ctsz or LOC103390711 or ctsd or LOC103394483 or lgmn or ctss2.1 or ctsk or ctsba or ctsh or LOC103394264 or LOC103394262 or ENSCSEG00000016856 or ctsf or ctsc or ctsa or ctsbb

15. HMR_5273
   405 ATP + 810 H2O + haptoglobin → 405 ADP + 30 alanine + 9 arginine + 21 asparagine + 25 aspartate + 12 cysteine + 25 glutamate + 17 glutamine + 31 glycine + 411 H+ + 13 histidine + 18 isoleucine + 31 leucine + 35 lysine + 5 methionine + 8 phenylalanine + 405 Pi + 21 proline + 18 serine + 22 threonine + 8 tryptophan + 21 tyrosine + 36 valine  (cytosol)

16. HMR_5274
   405 ATP + 810 H2O + haptoglobin → 405 ADP + 30 alanine + 9 arginine + 21 asparagine + 25 aspartate + 12 cysteine + 25 glutamate + 17 glutamine + 31 glycine + 411 H+ + 13 histidine + 18 isoleucine + 31 leucine + 35 lysine + 5 methionine + 8 phenylalanine + 405 Pi + 21 proline + 18 serine + 22 threonine + 8 tryptophan + 21 tyrosine + 36 valine  (lysosome)
   Genes: tpp1 or LOC103399906 or ctsl.1 or ctso or ctsz or LOC103390711 or ctsd or LOC103394483 or lgmn or ctss2.1 or ctsk or ctsba or ctsh or LOC103394264 or LOC103394262 or ENSCSEG00000016856 or ctsf or ctsc or ctsa or ctsbb

17. HMR_5275
   809 ATP + 1618 H2O + plasminogen → 809 ADP + 37 alanine + 42 arginine + 40 asparagine + 36 aspartate + 48 cysteine + 56 glutamate + 31 glutamine + 62 glycine + 810 H+ + 24 histidine + 22 isoleucine + 48 leucine + 49 lysine + 11 methionine + 21 phenylalanine + 809 Pi + 69 proline + 56 serine + 61 threonine + 19 tryptophan + 30 tyrosine + 48 valine  (cytosol)

18. HMR_5276
   809 ATP + 1618 H2O + plasminogen → 809 ADP + 37 alanine + 42 arginine + 40 asparagine + 36 aspartate + 48 cysteine + 56 glutamate + 31 glutamine + 62 glycine + 810 H+ + 24 histidine + 22 isoleucine + 48 leucine + 49 lysine + 11 methionine + 21 phenylalanine + 809 Pi + 69 proline + 56 serine + 61 threonine + 19 tryptophan + 30 tyrosine + 48 valine  (lysosome)
   Genes: tpp1 or LOC103399906 or ctsl.1 or ctso or ctsz or LOC103390711 or ctsd or LOC103394483 or lgmn or ctss2.1 or ctsk or ctsba or ctsh or LOC103394264 or LOC103394262 or ENSCSEG00000016856 or ctsf or ctsc or ctsa or ctsbb

19. HMR_5277
   621 ATP + 1242 H2O + prothrombin → 621 ADP + 42 alanine + 44 arginine + 25 asparagine + 35 aspartate + 26 cysteine + 51 glutamate + 26 glutamine + 49 glycine + 634 H+ + 13 histidine + 22 isoleucine + 51 leucine + 29 lysine + 9 methionine + 21 phenylalanine + 621 Pi + 33 proline + 38 serine + 36 threonine + 14 tryptophan + 21 tyrosine + 37 valine  (cytosol)

20. HMR_5278
   621 ATP + 1242 H2O + prothrombin → 621 ADP + 42 alanine + 44 arginine + 25 asparagine + 35 aspartate + 26 cysteine + 51 glutamate + 26 glutamine + 49 glycine + 634 H+ + 13 histidine + 22 isoleucine + 51 leucine + 29 lysine + 9 methionine + 21 phenylalanine + 621 Pi + 33 proline + 38 serine + 36 threonine + 14 tryptophan + 21 tyrosine + 37 valine  (lysosome)
   Genes: tpp1 or LOC103399906 or ctsl.1 or ctso or ctsz or LOC103390711 or ctsd or LOC103394483 or lgmn or ctss2.1 or ctsk or ctsba or ctsh or LOC103394264 or LOC103394262 or ENSCSEG00000016856 or ctsf or ctsc or ctsa or ctsbb

21. HMR_5279
   [apotransferin] + 697 ATP + 1394 H2O → 697 ADP + 61 alanine + 27 arginine + 34 asparagine + 45 aspartate + 40 cysteine + 42 glutamate + 17 glutamine + 52 glycine + 699 H+ + 19 histidine + 15 isoleucine + 65 leucine + 58 lysine + 10 methionine + 28 phenylalanine + 697 Pi + 32 proline + 41 serine + 30 threonine + 8 tryptophan + 26 tyrosine + 48 valine  (cytosol)

22. HMR_5280
   [apotransferin] + 697 ATP + 1394 H2O → 697 ADP + 61 alanine + 27 arginine + 34 asparagine + 45 aspartate + 40 cysteine + 42 glutamate + 17 glutamine + 52 glycine + 699 H+ + 19 histidine + 15 isoleucine + 65 leucine + 58 lysine + 10 methionine + 28 phenylalanine + 697 Pi + 32 proline + 41 serine + 30 threonine + 8 tryptophan + 26 tyrosine + 48 valine  (lysosome)
   Genes: tpp1 or LOC103399906 or ctsl.1 or ctso or ctsz or LOC103390711 or ctsd or LOC103394483 or lgmn or ctss2.1 or ctsk or ctsba or ctsh or LOC103394264 or LOC103394262 or ENSCSEG00000016856 or ctsf or ctsc or ctsa or ctsbb

23. HMR_5281
   apoE + 316 ATP + 632 H2O → 316 ADP + 39 alanine + 34 arginine + asparagine + 11 aspartate + 2 cysteine + 40 glutamate + 32 glutamine + 18 glycine + 320 H+ + 2 histidine + 2 isoleucine + 41 leucine + 13 lysine + 8 methionine + 4 phenylalanine + 316 Pi + 8 proline + 14 serine + 12 threonine + 8 tryptophan + 4 tyrosine + 24 valine  (cytosol)

24. HMR_5282
   apoE + 316 ATP + 632 H2O → 316 ADP + 39 alanine + 34 arginine + asparagine + 11 aspartate + 2 cysteine + 40 glutamate + 32 glutamine + 18 glycine + 320 H+ + 2 histidine + 2 isoleucine + 41 leucine + 13 lysine + 8 methionine + 4 phenylalanine + 316 Pi + 8 proline + 14 serine + 12 threonine + 8 tryptophan + 4 tyrosine + 24 valine  (lysosome)
   Genes: tpp1 or LOC103399906 or ctsl.1 or ctso or ctsz or LOC103390711 or ctsd or LOC103394483 or lgmn or ctss2.1 or ctsk or ctsba or ctsh or LOC103394264 or LOC103394262 or ENSCSEG00000016856 or ctsf or ctsc or ctsa or ctsbb

25. HMR_5283
   apoA1 + 266 ATP + 532 H2O → 266 ADP + 23 alanine + 17 arginine + 5 asparagine + 16 aspartate + 30 glutamate + 19 glutamine + 11 glycine + 273 H+ + 6 histidine + 41 leucine + 22 lysine + 4 methionine + 8 phenylalanine + 266 Pi + 10 proline + 16 serine + 12 threonine + 5 tryptophan + 7 tyrosine + 15 valine  (cytosol)

26. HMR_5284
   apoA1 + 266 ATP + 532 H2O → 266 ADP + 23 alanine + 17 arginine + 5 asparagine + 16 aspartate + 30 glutamate + 19 glutamine + 11 glycine + 273 H+ + 6 histidine + 41 leucine + 22 lysine + 4 methionine + 8 phenylalanine + 266 Pi + 10 proline + 16 serine + 12 threonine + 5 tryptophan + 7 tyrosine + 15 valine  (lysosome)
   Genes: tpp1 or LOC103399906 or ctsl.1 or ctso or ctsz or LOC103390711 or ctsd or LOC103394483 or lgmn or ctss2.1 or ctsk or ctsba or ctsh or LOC103394264 or LOC103394262 or ENSCSEG00000016856 or ctsf or ctsc or ctsa or ctsbb

27. HMR_5285
   284 ATP + 568 H2O + STAR → 284 ADP + 21 alanine + 20 arginine + 11 asparagine + 10 aspartate + 5 cysteine + 22 glutamate + 17 glutamine + 21 glycine + 277 H+ + 6 histidine + 10 isoleucine + 31 leucine + 19 lysine + 12 methionine + 6 phenylalanine + 284 Pi + 12 proline + 20 serine + 12 threonine + 5 tryptophan + 4 tyrosine + 21 valine  (lysosome)
   Genes: tpp1 or LOC103399906 or ctsl.1 or ctso or ctsz or LOC103390711 or ctsd or LOC103394483 or lgmn or ctss2.1 or ctsk or ctsba or ctsh or LOC103394264 or LOC103394262 or ENSCSEG00000016856 or ctsf or ctsc or ctsa or ctsbb

28. HMR_5286
   192 ATP + GM2A + 384 H2O → 192 ADP + 10 alanine + 4 arginine + 3 asparagine + 9 aspartate + 8 cysteine + 11 glutamate + 4 glutamine + 13 glycine + 197 H+ + 3 histidine + 12 isoleucine + 28 leucine + 11 lysine + 4 methionine + 5 phenylalanine + 192 Pi + 19 proline + 20 serine + 10 threonine + 3 tryptophan + 4 tyrosine + 12 valine  (lysosome)
   Genes: tpp1 or LOC103399906 or ctsl.1 or ctso or ctsz or LOC103390711 or ctsd or LOC103394483 or lgmn or ctss2.1 or ctsk or ctsba or ctsh or LOC103394264 or LOC103394262 or ENSCSEG00000016856 or ctsf or ctsc or ctsa or ctsbb

29. HMR_5287
   apocytochrome-C + 324 ATP + 648 H2O → 324 ADP + 38 alanine + 23 arginine + 5 asparagine + 14 aspartate + 6 cysteine + 15 glutamate + 7 glutamine + 28 glycine + 316 H+ + 10 histidine + 6 isoleucine + 37 leucine + 14 lysine + 14 methionine + 10 phenylalanine + 324 Pi + 26 proline + 25 serine + 10 threonine + 3 tryptophan + 14 tyrosine + 20 valine  (lysosome)
   Genes: tpp1 or LOC103399906 or ctsl.1 or ctso or ctsz or LOC103390711 or ctsd or LOC103394483 or lgmn or ctss2.1 or ctsk or ctsba or ctsh or LOC103394264 or LOC103394262 or ENSCSEG00000016856 or ctsf or ctsc or ctsa or ctsbb

30. HMR_5288, EC 4.2.1.134
   349 ATP + glycogenin + 698 H2O → 349 ADP + 22 alanine + 12 arginine + 12 asparagine + 26 aspartate + 6 cysteine + 15 glutamate + 14 glutamine + 18 glycine + 360 H+ + 9 histidine + 12 isoleucine + 39 leucine + 18 lysine + 8 methionine + 20 phenylalanine + 349 Pi + 15 proline + 31 serine + 25 threonine + 7 tryptophan + 13 tyrosine + 28 valine  (cytosol)
   Genes: hacd1 or hacd2
   Evidence: PMID 10395894, 10721716, 15489334, 8602861, 8661012

31. HMR_5289
   467 ATP + 934 H2O + PPARA → 467 ADP + 31 alanine + 19 arginine + 19 asparagine + 27 aspartate + 19 cysteine + 34 glutamate + 16 glutamine + 28 glycine + 476 H+ + 13 histidine + 29 isoleucine + 47 leucine + 33 lysine + 15 methionine + 22 phenylalanine + 467 Pi + 20 proline + 37 serine + 18 threonine + 14 tyrosine + 27 valine  (lysosome)
   Genes: tpp1 or LOC103399906 or ctsl.1 or ctso or ctsz or LOC103390711 or ctsd or LOC103394483 or lgmn or ctss2.1 or ctsk or ctsba or ctsh or LOC103394264 or LOC103394262 or ENSCSEG00000016856 or ctsf or ctsc or ctsa or ctsbb

32. HMR_5290
   apoB48 + 4562 ATP + 9124 H2O → 4562 ADP + 276 alanine + 150 arginine + 245 asparagine + 234 aspartate + 24 cysteine + 297 glutamate + 231 glutamine + 207 glycine + 4587 H+ + 114 histidine + 287 isoleucine + 536 leucine + 356 lysine + 79 methionine + 224 phenylalanine + 4562 Pi + 171 proline + 393 serine + 299 threonine + 37 tryptophan + 153 tyrosine + 250 valine  (lysosome)
   Genes: tpp1 or LOC103399906 or ctsl.1 or ctso or ctsz or LOC103390711 or ctsd or LOC103394483 or lgmn or ctss2.1 or ctsk or ctsba or ctsh or LOC103394264 or LOC103394262 or ENSCSEG00000016856 or ctsf or ctsc or ctsa or ctsbb

33. HMR_5291
   474 ATP + 948 H2O + LPL → 474 ADP + 34 alanine + 22 arginine + 20 asparagine + 22 aspartate + 10 cysteine + 31 glutamate + 13 glutamine + 32 glycine + 470 H+ + 16 histidine + 25 isoleucine + 38 leucine + 35 lysine + 7 methionine + 21 phenylalanine + 474 Pi + 20 proline + 43 serine + 25 threonine + 9 tryptophan + 17 tyrosine + 35 valine  (lysosome)

34. HMR_9817
   104 ATP + 208 H2O + thioredoxin → 104 ADP + 8 alanine + 3 asparagine + 7 aspartate + 5 cysteine + 10 glutamate + 5 glutamine + 5 glycine + 109 H+ + histidine + 4 isoleucine + 6 leucine + 12 lysine + 3 methionine + 9 phenylalanine + 104 Pi + 3 proline + 7 serine + 4 threonine + tryptophan + tyrosine + 11 valine  (cytosol)

35. HMR_9818
   165 ATP + 330 H2O + mitothioredoxin → 165 ADP + 11 alanine + 9 arginine + 4 asparagine + 12 aspartate + 3 cysteine + 6 glutamate + 10 glutamine + 10 glycine + 163 H+ + 3 histidine + 9 isoleucine + 15 leucine + 11 lysine + 4 methionine + 6 phenylalanine + 165 Pi + 12 proline + 8 serine + 12 threonine + 2 tryptophan + 2 tyrosine + 17 valine  (cytosol)

Genes: tpp1, LOC103399906, ctsl.1, ctso, ctsz, LOC103390711, ctsd, LOC103394483, lgmn, ctss2.1, ctsk, ctsba, ctsh, LOC103394264, LOC103394262, ENSCSEG00000016856, ctsf, ctsc, ctsa, ctsbb, hacd1, hacd2

Subsystem: Protein degradation